Pathway: Homologous recombination - Brachybacterium sp. SGAir0954
KEGG pathway brr03440
Organism: Brachybacterium sp. SGAir0954 (Prokaryotes > Bacteria > Actinomycetota > Brachybacterium)
Derived from the reference map by orthology, which does not show that the pathway is active here.
Class: Genetic Information Processing > Replication and repair

Homologous recombination (HR) is essential for the accurate repair of DNA double-strand breaks (DSBs), potentially lethal lesions. HR takes place in the late S-G2 phase of the cell cycle and involves the generation of a single-stranded region of DNA, followed by strand invasion, formation of a Holliday junction, DNA synthesis using the intact strand as a template, branch migration and resolution. It is investigated that RecA/Rad51 family proteins play a central role. The breast cancer susceptibility protein Brca2 and the RecQ helicase BLM (Bloom syndrome mutated) are tumor suppressors that maintain genome integrity, at least in part, through HR.

[Genes]
C1N80_06325: single-stranded DNA-binding protein [K03111]
C1N80_02880: single-stranded DNA-binding protein [K03111]
C1N80_09070: single-stranded DNA-binding protein [K03111]
C1N80_02780: DNA replication/repair protein RecF [K03629]
C1N80_10480: DNA repair protein RecO [K03584]
C1N80_04655: recombination protein RecR [K06187]
recA (C1N80_13555): recombinase RecA [K03553]
C1N80_11960: Holliday junction branch migration protein RuvA [K03550]
C1N80_11955: Holliday junction branch migration DNA helicase RuvB [K03551; EC 5.6.2.4]
C1N80_11965: crossover junction endodeoxyribonuclease RuvC [K01159; EC 3.1.21.10]
C1N80_09680: ATP-dependent DNA helicase RecG [K03655; EC 5.6.2.4]
C1N80_13340: DNA polymerase III subunit alpha [K02337; EC 2.7.7.7]
C1N80_02785: DNA polymerase III subunit beta [K02338; EC 2.7.7.7]
C1N80_04640: DNA polymerase III subunit gamma and tau [K02343; EC 2.7.7.7]
holA (C1N80_10350): DNA polymerase III subunit delta [K02340; EC 2.7.7.7]
C1N80_05665: DNA polymerase III subunit delta' [K02341; EC 2.7.7.7]
C1N80_11820: DEDD exnuclease domain-containing protein [K02342; EC 2.7.7.7]
C1N80_14570: DNA polymerase III subunit epsilon [K02342; EC 2.7.7.7]
C1N80_00585: exonuclease [K02342; EC 2.7.7.7]
C1N80_10885: primosomal protein N' [K04066; EC 5.6.2.4]
